Organism: Mus musculus (translated from human by orthology)
Modification: phosphorylation
Evidence: text mining, prediction, high-throughput screens or automatic expansion of pathway diagrams; not curated as such by hand; the effect may be indirect

Proteins and sites reported downstream:
- Nr3c1: Ser229 [Sparser; PMID 26971688]

Upstream protein: Sdha
Protein name: Succinate dehydrogenase [ubiquinone] flavoprotein subunit, mitochondrial